MapMan bin: Multi-process regulation > phosphatidylinositol and inositol phosphate system > biosynthesis > phosphatidylinositol kinase activities > phosphatidylinositol 4-kinase activities > phosphatidylinositol 4-kinase (PI4K-beta)
Species: Schrenkiella parvula
Database: MapMan bin assignment (PLAZA 5.0)
Identifier: 27.5.1.4.2.2
Parent bin: Multi-process regulation > phosphatidylinositol and inositol phosphate system > biosynthesis > phosphatidylinositol kinase activities > phosphatidylinositol 4-kinase activities

Genes assigned to this bin (1):
- Sp2g27140
